MapMan bin: Photosynthesis > photorespiration > glycine decarboxylase complex > aminomethyltransferase component T-protein
Species: Chara braunii
Database: MapMan bin assignment (PLAZA 5.0)
Identifier: 1.3.4.2
Parent bin: Photosynthesis > photorespiration > glycine decarboxylase complex

Genes assigned to this bin (1):
- CBR_g24348
